Organism: Danio rerio

Ligands in cell-cell communication lists:
- ccl27b: listed by ConnectomeDB2025; inferred from the human pair; PMID 10975800
- ccl35.1: listed by ConnectomeDB2025; inferred from the human pair; PMID 9346309, 10910894, 11470772, 11170631, 12381680, 9624164, 11116158, 12270118, 14637022, 9289016, 8642344, 15240137
- ccl35.2: listed by ConnectomeDB2025; inferred from the human pair; PMID 12218106, 15207250, 16339911, 15039444, 12381680, 7622448, 9521068
- ccl38.1: listed by ConnectomeDB2025; inferred from the human pair; PMID 12149192, 16339911, 9005985, 9276730, 11085751, 9687537, 10660125, 12381680, 9558365, 9886417, 7545673, 8530354, 8642344, 23951310, 23999500
- ccl38.6: listed by ConnectomeDB2025; inferred from the human pair; PMID 7679328, 15207250
- cxcl11.1 (C-X-C motif chemokine 11-1): listed by ConnectomeDB2025; inferred from the human pair; PMID 11110785
- cxcl11.6 (C-X-C motif chemokine 11-6): listed by ConnectomeDB2025; inferred from the human pair; PMID 11110785

Receptor: si:cabz01093077.1